A KEGG organism pathway
Organism: Rickettsia japonica (Prokaryotes > Bacteria > Alphaproteobacteria > Rickettsia)
The steps and any description are KEGG's general ones. This genome's genes are matched to them by orthology.

[Reactions]
  L-Aspartate => 4-Phospho-L-aspartate. ATP + L-Aspartate <=> ADP + 4-Phospho-L-aspartate (R00480, EC 2.7.2.4). Catalysed by aspartate kinase: lysC (RJP_0858).
  4-Phospho-L-aspartate => L-Aspartate 4-semialdehyde. L-Aspartate 4-semialdehyde + Orthophosphate + NADP+ <=> 4-Phospho-L-aspartate + NADPH + H+ (R02291, EC 1.2.1.11). Catalysed by aspartate-semialdehyde dehydrogenase: asd (RJP_0339).
  Glycine <=> L-Serine. 5,10-Methylenetetrahydrofolate + Glycine + H2O <=> Tetrahydrofolate + L-Serine (R00945, EC 2.1.2.1). Catalysed by glycine hydroxymethyltransferase: glyA (RJP_0845).
  Dihydrolipoylprotein => Lipoylprotein. Dihydrolipoylprotein + NAD+ <=> Lipoylprotein + NADH + H+ (R03815, EC 1.8.1.4). Catalysed by dihydrolipoyl dehydrogenase: lpdA2 (RJP_0556), pdhD (RJP_0916).
  Glycine => 5-Aminolevulinate. Succinyl-CoA + Glycine <=> 5-Aminolevulinate + CoA + CO2 (R00830, EC 2.3.1.37). Catalysed by 5-aminolevulinate synthase: hemA (RJP_0957).
  L-Serine => Phosphatidylserine. CDP-diacylglycerol + L-Serine <=> CMP + Phosphatidylserine (R01800, EC 2.7.8.8). Catalysed by CDP-diacylglycerol---serine O-phosphatidyltransferase: pssA (RJP_0256).

Name of this pathway: Glycine, serine and threonine metabolism - Rickettsia japonica
KEGG pathway rja00260
Class: Metabolism > Amino acid metabolism
